# Taurine and hypotaurine metabolism - Chelonus insularis
KEGG pathway cins00430
Organism: Chelonus insularis (Eukaryotes > Animals > Insects > Hymenoptera)
The steps and any description are KEGG's general ones. This genome's genes are matched to them by orthology.
Class: Metabolism > Metabolism of other amino acids

Reactions:
  L-Cysteate => Taurine. L-Cysteate <=> Taurine + CO2 (R01682, EC 4.1.1.15, 4.1.1.29). Catalysed by glutamate decarboxylase: Gad1 (118068533); sulfinoalanine decarboxylase / aspartate 1-decarboxylase: 118067779, black (118070277).
  Taurine => 5-L-Glutamyl-taurine. (5-L-Glutamyl)-peptide + Taurine <=> Peptide + 5-L-Glutamyl-taurine (R01687, EC 2.3.2.2). Catalysed by gamma-glutamyltranspeptidase / glutathione hydrolase / leukotriene-C4 hydrolase: 118064261.
  3-Sulfino-L-alanine => Hypotaurine. 3-Sulfino-L-alanine <=> Hypotaurine + CO2 (R02466, EC 4.1.1.15, 4.1.1.29). Catalysed by glutamate decarboxylase: Gad1; sulfinoalanine decarboxylase / aspartate 1-decarboxylase: 118067779, black.
